Organism: Mus musculus (translated from human by orthology)

Regulation collected from pathway and interaction resources:
1. Signalling regulators without a cited paper, each activates [this gene product]: Akt1, Mark2, Pak1, Pxk [Wang]

Target: Wdr45b
Identifier: Q9CR39
Protein name: WD repeat domain phosphoinositide-interacting protein 3